# Phytohormone action > cytokinin > perception and signal transduction > signal transducer (AHP)

Organism: Salvia bowleyana
Source: MapMan bin assignment (PLAZA 5.0)

Genes assigned to this bin (8):
SalBow2G2709 SalBow2G3566 SalBow4G2633 SalBow4G2889 SalBow5G1431 SalBow5G4503 SalBow5G4889 SalBow6G4026

Identifier: 11.4.2.2
Parent bin: Phytohormone action > cytokinin > perception and signal transduction
